Organism: Aotus nancymaae. Proteins placed by automatic annotation (unreviewed entries).

Member: very-long-chain 3-oxoacyl-CoA synthase (EC 2.3.1.199). Genes: ELOVL2 (A0A2K5DPH3), ELOVL3 (A0A2K5F3X7)
  a very-long-chain acyl-CoA + malonyl-CoA + H(+) = a very-long-chain 3-oxoacyl-CoA + CO2 + CoA [RHEA:32727]
Member: very-long-chain 3-oxoacyl-CoA synthase (EC 2.3.1.199). Genes: ELOVL5 (A0A2K5DFX6)
  a very-long-chain acyl-CoA + malonyl-CoA + H(+) = a very-long-chain 3-oxoacyl-CoA + CO2 + CoA [RHEA:32727]
  (5Z,8Z,11Z,14Z)-eicosatetraenoyl-CoA + malonyl-CoA + H(+) = (7Z,10Z,13Z,16Z)-3-oxodocosatetraenoyl-CoA + CO2 + CoA [RHEA:36475]
  (9Z)-octadecenoyl-CoA + malonyl-CoA + H(+) = 3-oxo-(11Z)-eicosenoyl-CoA + CO2 + CoA [RHEA:36511]
  (9Z,12Z)-octadecadienoyl-CoA + malonyl-CoA + H(+) = (11Z,14Z)-3-oxoicosa-11,14-dienoyl-CoA + CO2 + CoA [RHEA:36503]
  (9Z,12Z,15Z)-octadecatrienoyl-CoA + malonyl-CoA + H(+) = (11Z,14Z,17Z)-3-oxoeicosatrienoyl-CoA + CO2 + CoA [RHEA:36523]
  (11Z)-octadecenoyl-CoA + malonyl-CoA + H(+) = 3-oxo-(13Z)-eicosenoyl-CoA + CO2 + CoA [RHEA:39679]
  (6Z,9Z,12Z,15Z)-octadecatetraenoyl-CoA + malonyl-CoA + H(+) = 3-oxo-(8Z,11Z,14Z,17Z)-eicosatetraenoyl-CoA + CO2 + CoA [RHEA:35391]
  (9Z)-hexadecenoyl-CoA + malonyl-CoA + H(+) = 3-oxo-(11Z)-octadecenoyl-CoA + CO2 + CoA [RHEA:39675]
  (6Z,9Z,12Z)-octadecatrienoyl-CoA + malonyl-CoA + H(+) = 3-oxo-(8Z,11Z,14Z)-eicosatrienoyl-CoA + CO2 + CoA [RHEA:35379]
Member: acyl-CoA (8-3)-desaturase (EC 1.14.19.44). Genes: ENSANAG00000029557.1 (A0A2K5DRY9)
  (8Z,11Z,14Z,17Z)-eicosatetraenoyl-CoA + 2 Fe(II)-[cytochrome b5] + O2 + 2 H(+) = (5Z,8Z,11Z,14Z,17Z)-eicosapentaenoyl-CoA + 2 Fe(III)-[cytochrome b5] + 2 H2O [RHEA:46420]
  (8Z,11Z,14Z)-eicosatrienoyl-CoA + 2 Fe(II)-[cytochrome b5] + O2 + 2 H(+) = (5Z,8Z,11Z,14Z)-eicosatetraenoyl-CoA + 2 Fe(III)-[cytochrome b5] + 2 H2O [RHEA:46424]
  (11E)-octadecenoyl-CoA + 2 Fe(II)-[cytochrome b5] + O2 + 2 H(+) = (5Z,11E)-octadecadienoyl-CoA + 2 Fe(III)-[cytochrome b5] + 2 H2O [RHEA:46060]
Member: acyl-CoA 6-desaturase (EC 1.14.19.3). Genes: ENSANAG00000035889.1 (A0A2K5EUF8)
  (9Z,12Z)-octadecadienoyl-CoA + 2 Fe(II)-[cytochrome b5] + O2 + 2 H(+) = (6Z,9Z,12Z)-octadecatrienoyl-CoA + 2 Fe(III)-[cytochrome b5] + 2 H2O [RHEA:47140]
  (9Z,12Z,15Z)-octadecatrienoyl-CoA + 2 Fe(II)-[cytochrome b5] + O2 + 2 H(+) = (6Z,9Z,12Z,15Z)-octadecatetraenoyl-CoA + 2 Fe(III)-[cytochrome b5] + 2 H2O [RHEA:47144]
  (11Z,14Z)-eicosadienoyl-CoA + 2 Fe(II)-[cytochrome b5] + O2 + 2 H(+) = (8Z,11Z,14Z)-eicosatrienoyl-CoA + 2 Fe(III)-[cytochrome b5] + 2 H2O [RHEA:39567]
  (11E)-octadecenoyl-CoA + 2 Fe(II)-[cytochrome b5] + O2 + 2 H(+) = (6Z,11E)-octadecadienoyl-CoA + 2 Fe(III)-[cytochrome b5] + 2 H2O [RHEA:46064]
  (11Z,14Z,17Z)-eicosatrienoyl-CoA + 2 Fe(II)-[cytochrome b5] + O2 + 2 H(+) = (8Z,11Z,14Z,17Z)-eicosatetraenoyl-CoA + 2 Fe(III)-[cytochrome b5] + 2 H2O [RHEA:39571]
  (9Z,12Z,15Z,18Z,21Z)-tetracosapentaenoyl-CoA + 2 Fe(II)-[cytochrome b5] + O2 + 2 H(+) = (6Z,9Z,12Z,15Z,18Z,21Z)-tetracosahexaenoyl-CoA + 2 Fe(III)-[cytochrome b5] + 2 H2O [RHEA:36999]
Other members. Genes: ENSANAG00000022958.1 (A0A2K5CMP4)

Pathway: polyunsaturated fatty acid biosynthesis (lipid metabolism) in Aotus nancymaae.
